L-arabinose degradation via L-ribulose in Mucilaginibacter aquatilis

Class: Carbohydrate degradation. Proteins placed by automatic annotation (unreviewed entries).

Sub-pathway: D-xylulose 5-phosphate from L-arabinose (bacterial route)
Step 1 of 3: L-arabinose isomerase (EC 5.3.1.4). Genes: araA (GO816_06380, A0A6I4IB61)
  beta-L-arabinopyranose = L-ribulose [RHEA:14821]
Step 2 of 3: ribulokinase (EC 2.7.1.16). Genes: GO816_06370 (A0A6I4IQ95)
  L-ribulose + ATP = L-ribulose 5-phosphate + ADP + H(+) [RHEA:22072]
